A KEGG organism pathway
Organism: Actinomadura graeca (Prokaryotes > Bacteria > Actinomycetota > Actinomadura)
Projected from a reference pathway through KEGG orthologs, so not all of it need apply to this organism.
Only part of this genome's gene assignments is listed here.

## Reactions
- Formamide => Ammonia. Formamide + H2O <=> Formate + Ammonia (R00524, EC 3.5.1.49). Catalysed by formamidase: AGRA3207_006841.
- Dhurrin => (S)-4-Hydroxymandelonitrile. Dhurrin + H2O <=> (S)-4-Hydroxymandelonitrile + beta-D-Glucose (R10035, EC 3.2.1.21). Catalysed by beta-glucosidase: AGRA3207_003355; beta-glucosidase: AGRA3207_004321.
- Glycine <=> L-Serine. 5,10-Methylenetetrahydrofolate + Glycine + H2O <=> Tetrahydrofolate + L-Serine (R00945, EC 2.1.2.1). Catalysed by glycine hydroxymethyltransferase: AGRA3207_000639, AGRA3207_002554.
- Prunasin => Mandelonitrile. Prunasin + H2O <=> Mandelonitrile + D-Glucose (R02558, EC 3.2.1.21). Catalysed by beta-glucosidase: AGRA3207_003355; beta-glucosidase: AGRA3207_004321.
- Amygdalin => Prunasin. Prunasin + D-Glucose <=> Amygdalin + H2O (R02985, EC 3.2.1.21). Catalysed by beta-glucosidase: AGRA3207_003355; beta-glucosidase: AGRA3207_004321.
- Lotaustralin => (2R)-2-Hydroxy-2-methylbutanenitrile. Lotaustralin + H2O <=> (2R)-2-Hydroxy-2-methylbutanenitrile + beta-D-Glucose (R10039, EC 3.2.1.21). Catalysed by beta-glucosidase: AGRA3207_003355; beta-glucosidase: AGRA3207_004321.
- Linamarin => Acetone cyanohydrin. Linamarin + H2O <=> Acetone cyanohydrin + beta-D-Glucose (R10040, EC 3.2.1.21). Catalysed by beta-glucosidase: AGRA3207_003355; beta-glucosidase: AGRA3207_004321.

Name of this pathway: Cyanoamino acid metabolism - Actinomadura graeca
KEGG pathway agra00460
Class: Metabolism > Metabolism of other amino acids
